A KEGG organism pathway
Organism: Aeromonas hydrophila MX16A (Prokaryotes > Bacteria > other Gammaproteobacteria > Aeromonas)
Projected from a reference pathway through KEGG orthologs, so not all of it need apply to this organism.

Interactions and regulation (reference wiring, genes placed by orthology):
  Sulfate/Thiosulfate is linked to the complex of BOQ57_02950 [cysA] + BOQ57_02945 [cysW] + BOQ57_02940 [cysU] (relation type not given).
  Orthophosphate is linked to the complex of BOQ57_14425 [pstB] + BOQ57_14430 [pstA] + BOQ57_14435 [pstC] + BOQ57_06095 [pstS] (relation type not given).
  Tungstate is linked to the complex of BOQ57_15770 [tupC] + BOQ57_15765 [tupB] + BOQ57_15760 [tupA] (relation type not given).
  Nitrate/Nitrite/Cyanate is linked to the complex of BOQ57_17450 [nrtC] + BOQ57_17455 [nrtB] + BOQ57_17460 [nrtA] (relation type not given).
  Taurine is linked to the complex of tauB + BOQ57_15065 [tauC] + BOQ57_15055 [tauA] (relation type not given).
  L-Arginine is linked to the complex of BOQ57_03200 [artP] + BOQ57_03210 [artQ] + artM + BOQ57_03205 [artI] (relation type not given).
  Thiamine is linked to the complex of BOQ57_04335 [thiQ] + BOQ57_04340 [thiP] + BOQ57_04345 [thiB] (relation type not given).
  Fe3+ is linked to the complex of BOQ57_03185 [afuC]/BOQ57_09755 [afuC] + BOQ57_03180 [afuB]/BOQ57_09750 [afuB] + BOQ57_03175 [afuA]/BOQ57_09760 [afuA] (relation type not given).
  Molybdate is linked to the complex of BOQ57_07740 [modC] + BOQ57_07735 [modB] + BOQ57_07730 [modA] (relation type not given).
  L-Cystine is linked to the complex of BOQ57_13910 [tcyC] + BOQ57_13915 [tcyB] + BOQ57_13920 [tcyA] (relation type not given).
  Lipoprotein is linked to the complex of BOQ57_12460 [lolD] + BOQ57_12455 [lolC_E_F]/BOQ57_12465 [lolC_E_F] (relation type not given).
  Putrescine is linked to the complex of BOQ57_21545 [potI] + BOQ57_21555 [potG] + BOQ57_21560 [potF]/BOQ57_21565 [potF] + BOQ57_21550 [potH] (relation type not given).
  L-Arginine/L-Ornithine is linked to the complex of BOQ57_08190 [aotP] + BOQ57_08200 [aotQ] + BOQ57_08205 [aotM] + BOQ57_08195 [aotJ] (relation type not given).
  S-Methyl-L-cysteine is linked to the complex of BOQ57_00020 [yxeO] + BOQ57_00015 [yxeN] + BOQ57_00010 [yxeM] (relation type not given).
  Lipopolysaccharide is linked to the complex of BOQ57_20475 [lptB] + BOQ57_19325 [lptG] + BOQ57_19330 [lptF] (relation type not given).
  Heme is linked to the complex of BOQ57_06785 [ccmA] + BOQ57_06790 [ccmB] + BOQ57_06795 [ccmC] (relation type not given).
  Maltose/Maltodextrin is linked to the complex of BOQ57_08120 [malK] + malG + BOQ57_08110 [malF] + BOQ57_08105 [malE] (relation type not given).
  Betaine/Choline/L-Proline is linked to the complex of BOQ57_17280 [proV] + BOQ57_17275 [proW] + BOQ57_17270 [proX] (relation type not given).
  Galactose oligosaccharide/Cyclomaltodextrin/Maltodextrin is linked to BOQ57_08120 [malK] (relation type not given).
  L-Valine/L-Leucine/L-Isoleucine is linked to the complex of livF + BOQ57_00390 [livG] + BOQ57_00395 [livM] + BOQ57_00400 [livH] + BOQ57_00405 [livK] (relation type not given).
  Melibiose/Raffinose/Isomaltotriose is linked to BOQ57_20605 [msmE] (relation type not given).
  Mannitol/D-Sorbitol is linked to BOQ57_08120 [malK] (relation type not given).
  D-Methionine is linked to the complex of BOQ57_04525 [metN] + BOQ57_04520 [metI] + metQ/BOQ57_13750 [metQ] (relation type not given).
  Oligopeptide is linked to the complex of BOQ57_13365 [oppF] + BOQ57_13370 [oppD] + BOQ57_13375 [oppC] + oppB + BOQ57_12485 [oppA] group (BOQ57_12485 [oppA], BOQ57_13385 [oppA], BOQ57_14615 [oppA], BOQ57_19080 [oppA]) (relation type not given).
  alpha,alpha-Trehalose/Maltose is linked to BOQ57_08120 [malK] (relation type not given).
  Phospholipid is linked to the complex of BOQ57_20500 [mlaF] + BOQ57_20505 [mlaE] + BOQ57_20515 [mlaC] + BOQ57_20510 [mlaD] + BOQ57_20520 [mlaB] (relation type not given).
  Vitamin B12 is linked to the complex of BOQ57_14050 [btuD] + BOQ57_14055 [btuC] + BOQ57_08345 [btuF] (relation type not given).
  Coelichelin/Fe-enterobactin is linked to the complex of BOQ57_12665 [fagD] + BOQ57_12645 [fepD] + BOQ57_12655 [fepC] + BOQ57_12650 [fepG] (relation type not given).
  Fe(III)hydroxamate is linked to the complex of BOQ57_00055 [fhuD] + BOQ57_00050 [fhuB] + BOQ57_00060 [fhuC] (relation type not given).
  D-Glucose/D-Mannose is linked to BOQ57_00535 [gtsA] (relation type not given).
  Adenosine/Inosine/Uridine is linked to the complex of BOQ57_00965 [bmpA] + BOQ57_00950 [nupC] + BOQ57_00960 [nupA] + BOQ57_00955 [nupB] (relation type not given).
  Zinc cation is linked to the complex of znuC + BOQ57_19490 [znuB] + BOQ57_19480 [znuA] (relation type not given).
  L-Arabinose is linked to the complex of araG + BOQ57_09605 [araH] + BOQ57_09595 [araF] (relation type not given).
  Methyl beta-D-galactoside is linked to the complex of BOQ57_21340 [mglA] + BOQ57_21335 [mglC] + BOQ57_21345 [mglB] (relation type not given).
  AI-2/D-Ribose/D-Xylose is linked to the complex of BOQ57_10715 [rbsA] + BOQ57_10710 [rbsC] + BOQ57_10705 [rbsB] (relation type not given).

Genes:
  BOQ57_02930: sulfate transporter subunit [K23163]
  BOQ57_02940: sulfate ABC transporter permease subunit CysT [K02046]
  BOQ57_02945: sulfate ABC transporter permease subunit CysW [K02047]
  BOQ57_02950: sulfate ABC transporter ATP-binding protein [K02045; EC 7.3.2.3]
  BOQ57_15760: tungsten ABC transporter substrate-binding protein [K05772]
  BOQ57_15765: ABC transporter permease [K05773]
  BOQ57_15770: ABC transporter ATP-binding protein [K06857; EC 7.3.2.6]
  BOQ57_17460: nitrate ABC transporter substrate-binding protein [K15576]
  BOQ57_17455: nitrate ABC transporter permease [K15577]
  BOQ57_17450: nitrate ABC transporter ATP-binding protein [K15578; EC 7.3.2.4]
  BOQ57_15055: taurine ABC transporter substrate-binding protein [K15551]
  BOQ57_15065: taurine transporter subunit [K15552]
  tauB (BOQ57_15060): taurine transporter ATP-binding subunit [K10831; EC 7.6.2.7]
  BOQ57_07730: molybdate ABC transporter substrate-binding protein [K02020]
  BOQ57_07735: molybdenum ABC transporter permease subunit [K02018]
  BOQ57_07740: molybdenum ABC transporter ATP-binding protein [K02017; EC 7.3.2.5]
  BOQ57_03175: iron ABC transporter substrate-binding protein [K02012]
  BOQ57_09760: putative 2-aminoethylphosphonate ABC transporter substrate-binding protein [K02012]
  BOQ57_03180: iron ABC transporter permease [K02011]
  BOQ57_09750: phosphonate ABC transporter permease [K02011]
  BOQ57_03185: ABC transporter [K02010; EC 7.2.2.7]
  BOQ57_09755: phosphonate ABC transporter ATP-binding protein [K02010; EC 7.2.2.7]
  BOQ57_04345: thiamine ABC transporter substrate binding subunit [K02064]
  BOQ57_04340: thiamine/thiamine pyrophosphate ABC transporter, permease protein [K02063]
  BOQ57_04335: thiamine ABC transporter, ATP-binding protein [K02062; EC 7.6.2.15]
  BOQ57_21560: spermidine/putrescine ABC transporter substrate-binding protein PotF [K11073]
  BOQ57_21565: spermidine/putrescine ABC transporter substrate-binding protein PotF [K11073]
  BOQ57_21545: putrescine ABC transporter permease PotI [K11074]
  BOQ57_21550: putrescine ABC transporter permease PotH [K11075]
  BOQ57_21555: ABC transporter ATP-binding protein [K11076; EC 7.6.2.16]
  BOQ57_17270: glycine betaine ABC transporter substrate-binding protein [K02002]
  BOQ57_17275: glycine/betaine ABC transporter permease [K02001]
  BOQ57_17280: glycine betaine/L-proline ABC transporter ATP-binding protein [K02000; EC 7.6.2.9]
  BOQ57_08105: maltose ABC transporter substrate-binding protein MalE [K10108]
  BOQ57_08110: maltose ABC transporter permease MalF [K10109]
  malG (BOQ57_08115): maltose transporter permease [K10110]
  BOQ57_08120: ABC transporter [K10111; EC 7.5.2.-]
  BOQ57_20605: sugar ABC transporter substrate-binding protein [K10117]
  BOQ57_20515: toluene tolerance protein [K07323]
  BOQ57_20510: outer membrane lipid asymmetry maintenance protein MlaD [K02067]
  BOQ57_20505: ABC transporter permease [K02066]
  BOQ57_20520: anti-anti-sigma factor [K07122]
  BOQ57_20500: phospholipid ABC transporter ATP-binding protein MlaF [K02065]
  BOQ57_00965: BMP family ABC transporter substrate-binding protein [K07335]
  BOQ57_00955: sugar ABC transporter permease [K23535]
  BOQ57_00950: sugar ABC transporter permease [K23536]
  BOQ57_00960: heme ABC transporter ATP-binding protein [K23537]
  BOQ57_00535: sugar ABC transporter substrate-binding protein [K17315]
  BOQ57_10705: D-ribose ABC transporter substrate-binding protein RbsB [K10439]
  BOQ57_10710: ribose ABC transporter permease [K10440]
  BOQ57_10715: ribose ABC transporter ATP-binding protein RbsA [K10441; EC 7.5.2.7]
  BOQ57_10720: D-ribose pyranase [K06726; EC 5.4.99.62]
  BOQ57_09595: sugar ABC transporter substrate-binding protein [K10537]
  BOQ57_09605: L-arabinose ABC transporter permease AraH [K10538]
  araG (BOQ57_09600): L-arabinose ABC transporter ATP-binding protein AraG [K10539; EC 7.5.2.12]
  BOQ57_21345: methyl-galactoside ABC transporter substrate-binding protein [K10540]
  BOQ57_21335: galactoside ABC transporter permease MglC [K10541]
  BOQ57_21340: galactose/methyl galactoside ABC transporter ATP-binding protein MglA [K10542; EC 7.5.2.11]
  BOQ57_06095: phosphate-binding protein [K02040]
  BOQ57_14435: phosphate ABC transporter permease [K02037]
  BOQ57_14430: phosphate ABC transporter, permease protein PstA [K02038]
  BOQ57_14425: phosphate ABC transporter ATP-binding protein [K02036; EC 7.3.2.1]
  BOQ57_03205: arginine ABC transporter substrate-binding protein [K09997]
  artM (BOQ57_03215): arginine transporter permease subunit ArtM [K09998]
  BOQ57_03210: ABC transporter [K09999]
  BOQ57_03200: arginine ABC transporter ATP-binding protein ArtP [K10000; EC 7.4.2.1]
  BOQ57_13920: amino acid ABC transporter substrate-binding protein [K02424]
  BOQ57_13915: cysteine ABC transporter permease [K10009]
  BOQ57_13910: ATP-binding protein [K10010; EC 7.4.2.1]
  BOQ57_00010: amino acid ABC transporter substrate-binding protein [K16961]
  BOQ57_00015: ABC transporter permease [K16962]
  BOQ57_00020: amino acid ABC transporter ATP-binding protein [K16963]
  BOQ57_08195: nickel transporter [K10022]
  BOQ57_08205: amino acid ABC transporter permease [K10023]
  BOQ57_08200: ABC transporter [K10024]
  BOQ57_08190: histidine/lysine/arginine/ornithine ABC transporter ATP-binding protein [K10025; EC 7.4.2.1]
  BOQ57_00405: leucine ABC transporter subunit substrate-binding protein LivK [K01999]
  BOQ57_00400: branched-chain amino acid ABC transporter permease LivH [K01997]
  BOQ57_00395: high-affinity branched-chain amino acid ABC transporter permease LivM [K01998]
  BOQ57_00390: high-affinity branched-chain amino acid ABC transporter ATP-binding protein LivG [K01995]
  livF (BOQ57_00385): branched-chain amino acid ABC transporter ATP-binding protein [K01996]
  metQ (BOQ57_04515): methionine ABC transporter substrate-binding protein MetQ [K02073]
  BOQ57_13750: hypothetical protein [K02073]
  BOQ57_04520: methionine ABC transporter permease [K02072]
  BOQ57_04525: D-methionine ABC transporter, ATP-binding protein [K02071]
  BOQ57_12485: oligopeptide ABC transporter substrate-binding protein OppA [K15580]
  BOQ57_13385: oligopeptide ABC transporter substrate-binding protein OppA [K15580]
  BOQ57_14615: peptide ABC transporter substrate-binding protein [K15580]
  BOQ57_19080: oligopeptide ABC transporter substrate-binding protein OppA [K15580]
  oppB (BOQ57_13380): oligopeptide transporter permease [K15581]
  BOQ57_13375: peptide ABC transporter permease [K15582]
  BOQ57_13370: oligopeptide ABC transporter ATP-binding protein OppD [K15583]
  BOQ57_13365: oligopeptide ABC transporter ATP-binding protein OppF [K10823]
  BOQ57_09220: ABC transporter substrate-binding protein [K19226]
  BOQ57_09215: peptide ABC transporter permease [K19227]
  BOQ57_09210: peptide ABC transporter permease [K19228]
  BOQ57_09205: peptide ABC transporter ATP-binding protein [K19229]
  BOQ57_09200: peptide ABC transporter ATP-binding protein [K19230]
  BOQ57_14665: ABC transporter substrate-binding protein [K13893]
  BOQ57_17540: ABC transporter substrate-binding protein [K13893]
  BOQ57_17550: hypothetical protein [K13894]
  BOQ57_17545: peptide ABC transporter permease [K13895]
  BOQ57_12665: ABC transporter substrate-binding protein [K25286]
  BOQ57_12645: permease [K23186]
  BOQ57_12650: permease [K23187]
  BOQ57_12655: iron-siderophore ABC transporter ATP-binding protein [K23188; EC 7.2.2.17, 7.2.2.-]
  BOQ57_00055: ABC transporter substrate-binding protein [K23227]
  BOQ57_00050: Fe3+-hydroxamate ABC transporter permease FhuB [K23228]
  BOQ57_00060: iron-hydroxamate transporter ATP-binding subunit [K10829; EC 7.2.2.16]
  BOQ57_08345: cobalamin-binding protein [K06858]
  BOQ57_14055: vitamin B12 ABC transporter permease BtuC [K06073]
  BOQ57_14050: cobalamin ABC transporter ATP-binding protein [K06074; EC 7.6.2.8]
  BOQ57_19480: zinc ABC transporter substrate-binding protein [K09815]
  BOQ57_19490: hypothetical protein [K09816]
  znuC (BOQ57_19485): zinc ABC transporter ATP-binding protein ZnuC [K09817; EC 7.2.2.20]
  BOQ57_12455: lipoprotein transporter subunit LolE [K09808]
  BOQ57_12465: transporter [K09808]
  BOQ57_12460: lipoprotein releasing system, ATP-binding protein [K09810; EC 7.6.2.-]
  BOQ57_06800: heme exporter protein CcmD [K02196]
  BOQ57_06795: heme ABC transporter permease [K02195]
  BOQ57_06790: heme exporter protein CcmB [K02194]
  BOQ57_06785: heme ABC transporter ATP-binding protein CcmA [K02193; EC 7.6.2.5]
  BOQ57_19330: LPS export ABC transporter permease LptF [K07091]
  BOQ57_19325: lipopolysaccharide ABC transporter permease LptG [K11720]
  BOQ57_20475: LPS export ABC transporter ATP-binding protein [K06861; EC 7.5.2.5]
  BOQ57_01770: cell division protein FtsX [K09811]
  BOQ57_01765: cell division ATP-binding protein FtsE [K09812]
  BOQ57_14265: lipid A export permease/ATP-binding protein MsbA [K11085; EC 7.5.2.6]
  BOQ57_10140: multidrug ABC transporter permease/ATP-binding protein [K18889]
  BOQ57_10145: multidrug ABC transporter ATP-binding protein [K18890]
  BOQ57_17850: ABC transporter ATP-binding protein [K05674]
  BOQ57_13885: ABC transporter [K12541]
  BOQ57_15530: cysteine/glutathione ABC transporter ATP-binding protein/permease CydC [K16012]
  BOQ57_15525: cysteine/glutathione ABC transporter permease/ATP-binding protein CydD [K16013]
  BOQ57_03760: macrolide ABC transporter permease/ATP-binding protein MacB [K05685; EC 7.6.2.-]
  BOQ57_15325: macrolide ABC transporter permease/ATP-binding protein MacB [K05685; EC 7.6.2.-]
  BOQ57_00065: multidrug ABC transporter permease/ATP-binding protein [K06159]

Name of this pathway: ABC transporters - Aeromonas hydrophila MX16A
KEGG pathway aaj02010
Class: Environmental Information Processing > Membrane transport
